Organism: Physcomitrella patens
Source: MossCyc enzyme list, placed on PMN pathways by enzyme name (computationally predicted pathway/genome database)

Steps:
1. 2 L-glutamate + 2 oxidized ferredoxin [iron-sulfur] cluster <=> 2-oxoglutarate + L-glutamine + 2 reduced ferredoxin [iron-sulfur] cluster + 2 H+ (EC 1.4.7.1)
   enzyme: glutamate dehydrogenase (ferredoxin), encoded by Pp3c8_17940, Pp3c7_6520

Genes (2): Pp3c8_17940, Pp3c7_6520

The pathway described above is: L-glutamate biosynthesis V

Identifier: PWY-4341
Pathway class: L-glutamate Biosynthesis
Evidence in the reference record: computational

Summary (from the reference record of this pathway):
Glutamate synthase (glutamine-oxoglutarate aminotransferase, GOGAT) is an important enzyme involved in ammonia (nitrogen) assimilation. Arabidopsis, like many other plants, has both NADH-dependent and Ferredoxin-dependent GOGAT (Fd-GOGAT). The ferredoxin-dependent GOGAT is the predominant form found in Arabidopsis. There are two genes in Arabidopsis encoding Fd-GOGAT. GLU1 is primarily expressed in the leaves and its expression is induced by light and sucrose, whereas GLU2 is preferentially expressed in roots. GLU1 plays a major role in assimilating the large amount of ammonia released from photorespiration and is also involved in primary nitrogen assimilation in leaves. GLU2 may be involved in primary nitrogen assimilation in roots.
